A pathway in Sus scrofa.


Also drawn, without a connecting line: DNAH6; HYDIN; RSPH4A; ODAD2; CCDC103; CCDC114; ODAD3 (RGL3); C21orf59 (CFAP298); DNAAF1; CCDC39; CCDC65 (DRC2); DNAAF2 (POLE2); DNAAF3; CCDC40; DRC1; DNAAF5; DNAH11; GAS8 (DRC4); DNAI1; DNAI2; DNAL1; DNAAF4; DNAAF11; DNAJB13; RSPH1; NME9; SPAG1; RSPH3; RSPH9; ODAD4; ZMYND10; DNAAF6; CCNO; MCIDAS; ADCY6; EFHC1; PKD1; ANKS3; FLCN; PKD2; ANKS6; GPR161; PKD1L1; PKHD1; CEP41; CILK1; CNGA1; INPP5E; RAB23; CNGB1; IQCB1; SDCCAG8; PCARE; LCA5; SMO; CFAP410; NEK1; USP9X; DCDC2; OCRL; PIK3R4; AK7; POMGNT1; KIF7; CEP104; DDX59; TBC1D32; GLI2; SUFU; GALNT11; XPNPEP3; GLI3; GLIS2; ZNF423; EVC; NPHP3; EVC2; NEK8; INVS; CRX; ZIC2; ALMS1; FAM161A; PLK4 (HSPA4L); ARL2BP; POC1B; HYLS1; POC1A; CENPF; INTU; RAB28; CEP19; KATNIP; RP2; CEP78; KIZ; KIAA0586; NEK2; TAPT1; NME7; TOPORS; CEP120; CSPP1; TTLL5; C2CD3; OFD1; TUB; PIBF1; WDPCP; SCLT1; CEP83; TTBK2; CEP164; CC2D2A; AHI1; NPHP4; TCTN3; B9D1; RP1; TMEM17; RP1L1; TMEM67; B9D2; RPGRIP1; TMEM107; RPGRIP1L; TMEM138; CEP290; CPLANE1; TMEM216; SPATA7; TMEM231; TCTN1; TMEM237; MKS1; TCTN2; NPHP1; BBS4; KIAA0753; CCDC28B; CFAP53; ATXN10; NEK9; CFAP52; TULP1; TCTEX1D2; DYNC2H1; DYNC2I1; DYNC2I2; DYNC2LI1; IFT43; IFT140; WDR19; IFT122; TTC21B; WDR35; ARL6; BBS9; BBS5; TTC8; BBS1; BBS7; BBS2; BBIP1; CFAP418; BBS10; LZTFL1; TRIM32; MKKS; BBS12; CLUAP1 (IFT38); IFT57; IFT172; IFT27; IFT80; TRAF3IP1 (IFT54); IFT52; IFT81; ARL13B; PDE6D; UNC119; ARL3; CCNQ; MAK

Genes and proteins (181): GLI2, ADCY6, ANKS3, DCDC2, EFHC1, CFAP410, PCARE, CNGB1, CNGA1, CEP41, ANKS6, PKD1, PKD2, SMO, PIK3R4, OCRL, NEK1, LCA5, IQCB1, INPP5E, CILK1, GPR161, FLCN, USP9X, SDCCAG8, RAB23, PKHD1, CEP104, GLI3, NEK8, SUFU, KIF7, CRX, NPHP3, INVS, EVC2, EVC, ZIC2, ALMS1, AK7, XPNPEP3, TBC1D32, POMGNT1, GLIS2, GALNT11, DDX59, ZNF423, TULP1, OFD1, KATNIP, INTU, HSPA4L, PIBF1, NME7, HYLS1, C2CD3, CEP78, NEK2, KIZ, FAM161A, CSPP1, CEP120, CEP19, CENPF, ARL2BP, CFAP52, NEK9, ATXN10, CC2D2A, WDPCP, TTLL5, TOPORS, CEP83, TUB, TAPT1, RP2, KIAA0586, RAB28, POC1A, POC1B, CEP164, TTBK2, SCLT1, CEP290, CFAP53, CCDC28B, KIAA0753, BBS4, TMEM237, TMEM231, TMEM216, TMEM138, TMEM107, TMEM67, TCTN2, TMEM17, TCTN1, SPATA7, RPGRIP1L, RPGRIP1, RP1L1, CPLANE1, TCTN3, RP1, NPHP4, NPHP1, MKS1, B9D2, B9D1, AHI1, RSPH1, DRC4, DNAAF11, NME9, MCIDAS, DNAL1, DNAAF4, RGL3, DNAAF5, DNAI2, CCNO, DNAH6, DNAJB13, DNAAF6, CCDC40, HYDIN, CCDC103, DNAH11, ODAD2, ZMYND10, ODAD4, DRC1, SPAG1, RSPH3, CCDC39, DRC2, RSPH4A, RSPH9, DNAAF1, CFAP298, DNAI1, POLE2, DNAAF3, UNC119, IFT172, ARL3, BBS2, TTC21B, CCNQ, WDR19, IFT27, BBS10, BBS12, MAK, ARL6, BBS7, BBIP1, IFT43, LZTFL1, IFT122, MKKS, WDR35, CFAP418, IFT54, IFT57, BBS1, BBS5, IFT81, TTC8, IFT80, BBS9, TRIM32, IFT38, PDE6D, IFT52, ARL13B, IFT140, DYNC2LI1, DYNC2I1, DYNC2I2, DYNC2H1

Pathway name: Ciliopathies
Sus scrofa pathway, WikiPathways WP4803
This pathway was inferred from Homo sapiens pathway WP4803.gpml (WP4803_r141106) with a 93.0% conversion rate.
Classified as: asphyxiating thoracic dystrophy; congenital heart disease; ciliopathy; juvenile myoclonic epilepsy; holoprosencephaly; polycystic kidney disease; nephronophthisis; medulloblastoma; infertility; Birt-Hogg-Dube syndrome; male infertility; Joubert syndrome; primary ciliary dyskinesia; disease pathway; lethal congenital contracture syndrome; cone-rod dystrophy; Carpenter syndrome; Senior-Loken syndrome; Bardet-Biedl syndrome; Meckel syndrome; Ellis-Van Creveld syndrome; Greig cephalopolysyndactyly syndrome; retinitis pigmentosa; Leber congenital amaurosis; sensorineural hearing loss; oculocerebrorenal syndrome; Pallister-Hall syndrome; orofaciodigital syndrome; hydrolethalus syndrome

The major structures of motile and non-motile cilia (top), the early steps of ciliogenesis (middle), and the links between ciliary trafficking and ciliopathies (bottom) from Reiter 2017.

Diagram labels: Motile cilium structure; Ciliopathy proteins: Motility apparatus; Disease groups: (1),(10); Central pair; Disease groups; (1) Cilia motility, respiratory, brain, heart, organ placement, sperm; Primary ciliary dyskinesia (PCD); (2) Multi-systemic (primary cilia), brain, kidney, skeleton, eyes; Bardet-Biedl syndrome (BBS); Carpenter syndrome (CRPT); Hydrolethalus syndrome (HLS); Joubert syndrome (JBTS); OMIM:309000 Lowe syndrome (OCRL); Oculocerebrorenal syndrome (OCRL); Meckel syndrome (MKS); Cytoplasm; MORM syndrome; OMIM:146510 Pallister-Hall syndrome (PHS); Senior-Loken syndrome (SLSN); Regulation of centrioles and transcription in multiciliated cells; (3) Brain; Holoprosencephaly (HPE); OMIM:254770 Juvenile myoclonic epilepsy (JME); Basal body; OMIM:155255 Medulloblastoma; (4) Eyes; Leber congenital amaurosis (LCA); Cone-rod dystrophy (CRD); Retinitis pigmentosa (RP); (5) Kidney; Nephronophthisis (NPHP); Non-motile cilium structure; Polycystic kidney disease (PKD); Disease groups: (2),(3),(4),(5),(6),(7),(8),(9),(10); (6) Nose; OMIM:107200 Anosmia, isolated congenital; (7) Organ placement, heart; Congenital heart disease (CHD); Situs inversus, heterotaxy; (8) Skeleton; OMIM:225500 Ellis-van Creveld syndrome (EVC); OMIM:175700 Grieg cephalopolysyndactyly syndrome; Jeune asphyxiating thoracic dystrophy (JATD); Orofaciodigital syndrome (OFD); Other: cytosol, Golgi, nucleus, etc.; Short-rib thoracic dysplasia (SRTD); Disease groups: (1),(2),(3),(4),(5),(6),(7),(8); Disease groups: (2),(3),(8); (9) Ears; Hearing loss; (10) Various; OMIM:135150 Birt-Hogg-Dube syndrome; Lethal congenital contracture syndrome (LCCS); Male infertility; Disease groups: (2),(5); Pituitary stalk interruption syndrome (PSIS); Transcription factor; Polycystic kidney disease and hepatic disease; Disease groups: (3),(4); Early ciliogenesis; Centriole or basal body; Mother centriole (basal body); Disease groups: (2),(4),(5),(8),(10); Basal body trafficking; Disease groups: (2); Disease groups: (1),(2),(4),(5),(8); Transition zone; Basal body docking; Centriolar satellites; Unclear or various localization; Disease groups: (2),(4),(5),(7),(8),(10); Ciliary trafficking; IFT dynein subunits; IFT dynein subunits Disease groups: (8); Disease groups: (8); IFT kinesin subunits No known associations with ciliopathies; IFT subcomplex A; Disease groups: (2),(4),(5),(8); IFT subcomplex A Disease groups: (2),(4),(5),(8); BBS proteins; BBSome (IFT-associated); Disease groups: (2),(4); BBSome regulators; BBSome (IFT-associated) Disease groups: (2),(4); IFT subcomplex B; Vesicular trafficking; BBSome regulators Disease groups: (2),(4),(5),(8); LIFT; IFT cilia regulators; Disease groups: (2),(4),(8); Golgi; IFT subcomplex B Disease groups: (2),(4),(5),(8); LIFT Disease groups: (2),(4); IFT cilia regulators Disease groups: (2),(4),(8)
References:
- Reiter JF et al. (2017) Genes and molecular pathways underpinning ciliopathies. Nat Rev Mol Cell Biol. PMID 28698599